Mismatch repair - Chamaesiphon minutus
KEGG pathway cmp03430
Organism: Chamaesiphon minutus (Prokaryotes > Bacteria > Cyanobacteriota > Chamaesiphon)
The steps and any description are KEGG's general ones. This genome's genes are matched to them by orthology.
Class: Genetic Information Processing > Replication and repair

Genes
Cha6605_4323: DNA mismatch repair protein MutS [K03555]
Cha6605_0627: MutS2 family protein [K07456]
Cha6605_0065: DNA mismatch repair enzyme (predicted ATPase) [K03572]
Cha6605_3474: ATP-dependent DNA helicase PcrA [K03657; EC 5.6.2.4]
Cha6605_0704: DNA/RNA helicase, superfamily I [K03657; EC 5.6.2.4]
Cha6605_2373: exodeoxyribonuclease VII, large subunit [K03601; EC 3.1.11.6]
Cha6605_2374: exonuclease VII small subunit [K03602; EC 3.1.11.6]
Cha6605_0195: single-stranded-DNA-specific exonuclease RecJ [K07462; EC 3.1.-.-]
Cha6605_2526: single-stranded DNA-specific exonuclease [K07462; EC 3.1.-.-]
Cha6605_1369: single-strand binding protein [K03111]
Cha6605_5781: single stranded DNA-binding protein [K03111]
Cha6605_6284: single-stranded DNA-binding protein [K03111]
Cha6605_3616: single-stranded DNA-binding protein [K03111]
Cha6605_3879: DNA-directed DNA polymerase III PolC [K02337; EC 2.7.7.7]
Cha6605_5402: DNA polymerase III, beta subunit [K02338; EC 2.7.7.7]
Cha6605_5842: DNA polymerase III, subunit gamma/tau [K02343; EC 2.7.7.7]
Cha6605_2682: DNA polymerase III, delta subunit [K02340; EC 2.7.7.7]
Cha6605_3288: DNA polymerase III, delta'' subunit [K02341; EC 2.7.7.7]
Cha6605_4826: DNA polymerase III epsilon subunit-like 3'-5' exonuclease [K02342; EC 2.7.7.7]
Cha6605_5251: DNA ligase, NAD-dependent [K01972; EC 6.5.1.2]
Cha6605_3816: DNA adenine methylase Dam [K06223; EC 2.1.1.72]
Cha6605_1515: DNA adenine methylase Dam [K06223; EC 2.1.1.72]
